Glycogen biosynthesis in Aeromicrobium yanjiei

Class: Glycan biosynthesis. Proteins placed by automatic annotation (unreviewed entries).

Member: maltokinase (EC 2.7.1.175). Genes: GEV26_12290 (A0A5Q2MJE7)
  D-maltose + ATP = alpha-maltose 1-phosphate + ADP + H(+) [RHEA:31915]
Other members. Genes: glgB (GEV26_12285, A0A5Q2MG01)
